# Arginine and proline metabolism - Bradyrhizobium dasycarpae
KEGG pathway bdy00330
Organism: Bradyrhizobium dasycarpae (Prokaryotes > Bacteria > Alphaproteobacteria > Bradyrhizobium)
Genes are placed on KEGG's reference pathway by orthology. The organism may not use every step.
Only part of this genome's gene assignments is listed here.
Class: Metabolism > Amino acid metabolism

[Proline degradation, proline => glutamate (module M00970, complete in this genome)]
Step 1: L-Proline => (S)-1-Pyrroline-5-carboxylate. L-Proline + Quinone <=> (S)-1-Pyrroline-5-carboxylate + Hydroquinone (R01253, EC 1.5.5.2). Catalysed by RHH-type transcriptional regulator, proline utilization regulon repressor / proline dehydrogenase / delta 1-pyrroline-5-carboxylate dehydrogenase: putA (ACETMP_17185).
Step 2: (S)-1-Pyrroline-5-carboxylate <=> L-Glutamate 5-semialdehyde. L-Glutamate 5-semialdehyde <=> (S)-1-Pyrroline-5-carboxylate + H2O (R03314). Non-enzymatic.
Step 3: L-Glutamate 5-semialdehyde => L-Glutamate. L-Glutamate 5-semialdehyde + NADP+ + H2O <=> L-Glutamate + NADPH + H+ (R13148, EC 1.2.1.88). Catalysed by RHH-type transcriptional regulator, proline utilization regulon repressor / proline dehydrogenase / delta 1-pyrroline-5-carboxylate dehydrogenase: putA.

[Further reactions]
* L-Glutamate => L-Glutamyl 5-phosphate. ATP + L-Glutamate <=> ADP + L-Glutamyl 5-phosphate (R00239, EC 2.7.2.11). Catalysed by glutamate 5-kinase: proB (ACETMP_22640).
* L-Ornithine => Putrescine. L-Ornithine <=> Putrescine + CO2 (R00670, EC 4.1.1.17). Catalysed by ornithine decarboxylase: ACETMP_19020.
* L-Arginine <=> 5-Guanidino-2-oxopentanoate. L-Arginine + H2O + Oxygen <=> 5-Guanidino-2-oxopentanoate + Ammonia + Hydrogen peroxide (R11604, EC 1.4.3.25). Catalysed by L-arginine oxidase: ACETMP_10195.
* L-Glutamate 5-semialdehyde => L-Glutamate. L-Glutamate 5-semialdehyde + NAD+ + H2O <=> L-Glutamate + NADH + H+ (R00245, EC 1.2.1.88). Catalysed by RHH-type transcriptional regulator, proline utilization regulon repressor / proline dehydrogenase / delta 1-pyrroline-5-carboxylate dehydrogenase: putA.
* (S)-1-Pyrroline-5-carboxylate => L-Glutamate. (S)-1-Pyrroline-5-carboxylate + NAD+ + 2 H2O <=> L-Glutamate + NADH + H+ (R00707, EC 1.2.1.88). Catalysed by RHH-type transcriptional regulator, proline utilization regulon repressor / proline dehydrogenase / delta 1-pyrroline-5-carboxylate dehydrogenase: putA.
* L-4-Hydroxyglutamate semialdehyde => L-erythro-4-Hydroxyglutamate. L-erythro-4-Hydroxyglutamate + NADH + H+ <=> L-4-Hydroxyglutamate semialdehyde + NAD+ + H2O (R05051, EC 1.2.1.88). Catalysed by RHH-type transcriptional regulator, proline utilization regulon repressor / proline dehydrogenase / delta 1-pyrroline-5-carboxylate dehydrogenase: putA.
* L-1-Pyrroline-3-hydroxy-5-carboxylate => L-erythro-4-Hydroxyglutamate. L-1-Pyrroline-3-hydroxy-5-carboxylate + NAD+ + 2 H2O <=> L-erythro-4-Hydroxyglutamate + NADH + H+ (R04444, EC 1.2.1.88). Catalysed by RHH-type transcriptional regulator, proline utilization regulon repressor / proline dehydrogenase / delta 1-pyrroline-5-carboxylate dehydrogenase: putA.
* L-1-Pyrroline-3-hydroxy-5-carboxylate => L-erythro-4-Hydroxyglutamate. L-1-Pyrroline-3-hydroxy-5-carboxylate + NADP+ + 2 H2O <=> L-erythro-4-Hydroxyglutamate + NADPH + H+ (R04445, EC 1.2.1.88). Catalysed by RHH-type transcriptional regulator, proline utilization regulon repressor / proline dehydrogenase / delta 1-pyrroline-5-carboxylate dehydrogenase: putA.

[Modules complete in this genome]
* Proline degradation, proline => glutamate (M00970)
